# Starch and sucrose metabolism - Salinivibrio sp. YCSC6
KEGG pathway saly00500
Organism: Salinivibrio sp. YCSC6 (Prokaryotes > Bacteria > other Gammaproteobacteria > Salinivibrio)
Projected from a reference pathway through KEGG orthologs, so not all of it need apply to this organism.
Class: Metabolism > Carbohydrate metabolism

[Glycogen degradation, glycogen => glucose-6P (module M00855, complete in this genome)]
1) Starch => D-Glucose 1-phosphate. Starch + Orthophosphate <=> Amylose + D-Glucose 1-phosphate (R02111, EC 2.4.1.1). Catalysed by glycogen phosphorylase: E8E00_16925; 4-alpha-glucanotransferase: malQ (E8E00_16930); pullulanase: pulA (E8E00_16915).
2) D-Glucose 1-phosphate <=> D-Glucose 6-phosphate (R08639, EC 5.4.2.2). Catalysed by phosphoglucomutase: pgm (E8E00_08780).

[Further reactions]
Amylose <=> Starch (R02110, EC 2.4.1.18). Catalysed by 1,4-alpha-glucan branching enzyme: glgB (E8E00_16935).
Starch => Maltodextrin. Starch + n H2O <=> (n+1) Maltodextrin (R11261, EC 3.2.1.68). Catalysed by isoamylase: glgX (E8E00_16960).
D-Glucose 1-phosphate => UDP-glucose. UTP + D-Glucose 1-phosphate <=> Diphosphate + UDP-glucose (R00289, EC 2.7.7.9). Catalysed by UTP--glucose-1-phosphate uridylyltransferase: galU (E8E00_04435), galU (E8E00_11950).
D-Glucose 6-phosphate <=> D-Fructose 6-phosphate (R00771, EC 5.3.1.9). Catalysed by glucose-6-phosphate isomerase: E8E00_01140.
alpha,alpha'-Trehalose 6-phosphate => D-Glucose + D-Glucose 6-phosphate. H2O + alpha,alpha'-Trehalose 6-phosphate <=> D-Glucose + D-Glucose 6-phosphate (R00837, EC 3.2.1.122, 3.2.1.93). Catalysed by trehalose-6-phosphate hydrolase: treC (E8E00_01515); maltose-6'-phosphate glucosidase: E8E00_02390.
alpha,alpha-Trehalose => alpha,alpha'-Trehalose 6-phosphate. alpha,alpha-Trehalose + Protein N(pi)-phospho-L-histidine <=> alpha,alpha'-Trehalose 6-phosphate + Protein histidine (R02780, EC 2.7.1.201). Catalysed by sugar PTS system EIIA component: E8E00_09675; trehalose PTS system EIIBC or EIIBCA component: treB (E8E00_01520).
Cellobiose => 6-Phospho-beta-D-glucosyl-(1,4)-D-glucose. Protein N(pi)-phospho-L-histidine + Cellobiose <=> Protein histidine + 6-Phospho-beta-D-glucosyl-(1,4)-D-glucose (R11172, EC 2.7.1.205). Catalysed by cellobiose PTS system EIIA component: E8E00_14905; cellobiose PTS system EIIC component: E8E00_14900.
6-Phospho-beta-D-glucosyl-(1,4)-D-glucose => D-Glucose 6-phosphate + D-Glucose. 6-Phospho-beta-D-glucosyl-(1,4)-D-glucose + H2O <=> D-Glucose + D-Glucose 6-phosphate (R00839, EC 3.2.1.86). Catalysed by 6-phospho-beta-glucosidase: E8E00_16190, E8E00_14910.
Starch <=> Dextrin + Maltose (R02112, EC 3.2.1.1). Catalysed by alpha-amylase: E8E00_03650, E8E00_02330.
Maltose => Maltose 6'-phosphate. Protein N(pi)-phospho-L-histidine + Maltose <=> Protein histidine + Maltose 6'-phosphate (R04111, EC 2.7.1.208). Catalysed by alpha-glucoside PTS system EIICB component: E8E00_02385; sugar PTS system EIIA component: E8E00_09675.
Maltose 6'-phosphate => D-Glucose + D-Glucose 6-phosphate. H2O + Maltose 6'-phosphate <=> D-Glucose + D-Glucose 6-phosphate (R00838, EC 3.2.1.122). Catalysed by maltose-6'-phosphate glucosidase: E8E00_02390.
Maltose => D-Glucose + Amylose. Amylose + n D-Glucose <=> n Maltose (R05196, EC 2.4.1.25). Catalysed by 4-alpha-glucanotransferase: malQ.
Dextrin => D-Glucose. Dextrin + H2O <=> D-Glucose + Dextrin (R01791, EC 3.2.1.10). Catalysed by oligo-1,6-glucosidase: E8E00_14440.
Maltodextrin => Maltose. Maltodextrin + H2O <=> Maltose (R11262, EC 3.2.1.1). Catalysed by alpha-amylase: E8E00_03650, E8E00_02330.
Sucrose => D-Glucose + D-Fructose. Sucrose + H2O <=> D-Fructose + D-Glucose (R00801, EC 3.2.1.10). Catalysed by oligo-1,6-glucosidase: E8E00_14440.
Isomaltose => D-Glucose. Isomaltose + H2O <=> alpha-D-Glucose + D-Glucose (R01718, EC 3.2.1.10). Catalysed by oligo-1,6-glucosidase: E8E00_14440.

[Modules complete in this genome]
Glycogen degradation, glycogen => glucose-6P (M00855)
